# Pinene, camphor and geraniol degradation - Providencia rettgeri
KEGG pathway prg00907
Organism: Providencia rettgeri (Prokaryotes > Bacteria > Enterobacteria > Providencia)
Derived from the reference map by orthology, which does not show that the pathway is active here.
Class: Metabolism > Metabolism of terpenoids and polyketides

Reactions
* 7-Methyl-3-oxo-6-octenoyl-CoA => 5-Methylhex-4-enoyl-CoA. 7-Methyl-3-oxo-6-octenoyl-CoA + CoA <=> 5-Methylhex-4-enoyl-CoA + Acetyl-CoA (R08091, EC 2.3.1.16). Catalysed by acetyl-CoA acyltransferase: fadA (RB151_005880), fadI (RB151_027280).
* (2E)-5-Methylhexa-2,4-dienoyl-CoA => 3-Hydroxy-5-methylhex-4-enoyl-CoA. (2E)-5-Methylhexa-2,4-dienoyl-CoA + H2O <=> 3-Hydroxy-5-methylhex-4-enoyl-CoA (R08093, EC 4.2.1.17). Catalysed by enoyl-CoA hydratase: paaF (RB151_002380); 3-hydroxyacyl-CoA dehydrogenase / enoyl-CoA hydratase / 3-hydroxybutyryl-CoA epimerase: fadJ (RB151_027270); 3-hydroxyacyl-CoA dehydrogenase / enoyl-CoA hydratase / 3-hydroxybutyryl-CoA epimerase / enoyl-CoA isomerase: fadB (RB151_005890).
* 3-Hydroxy-5-methylhex-4-enoyl-CoA => 5-Methyl-3-oxo-4-hexenoyl-CoA. 3-Hydroxy-5-methylhex-4-enoyl-CoA + NAD+ <=> 5-Methyl-3-oxo-4-hexenoyl-CoA + NADH + H+ (R08094, EC 1.1.1.35). Catalysed by 3-hydroxyacyl-CoA dehydrogenase / enoyl-CoA hydratase / 3-hydroxybutyryl-CoA epimerase: fadJ; 3-hydroxyacyl-CoA dehydrogenase / enoyl-CoA hydratase / 3-hydroxybutyryl-CoA epimerase / enoyl-CoA isomerase: fadB.
* 5-Methyl-3-oxo-4-hexenoyl-CoA => 3-Methylcrotonyl-CoA. 5-Methyl-3-oxo-4-hexenoyl-CoA + CoA <=> 3-Methylcrotonyl-CoA + Acetyl-CoA (R08095, EC 2.3.1.16). Catalysed by acetyl-CoA acyltransferase: fadA, fadI.
* cis-2-Methyl-5-isopropylhexa-2,5-dienoyl-CoA => 3-Hydroxy-2,6-dimethyl-5-methylene-heptanoyl-CoA. cis-2-Methyl-5-isopropylhexa-2,5-dienoyl-CoA + H2O <=> 3-Hydroxy-2,6-dimethyl-5-methylene-heptanoyl-CoA (R06411, EC 4.2.1.17). Catalysed by enoyl-CoA hydratase: paaF; 3-hydroxyacyl-CoA dehydrogenase / enoyl-CoA hydratase / 3-hydroxybutyryl-CoA epimerase: fadJ; 3-hydroxyacyl-CoA dehydrogenase / enoyl-CoA hydratase / 3-hydroxybutyryl-CoA epimerase / enoyl-CoA isomerase: fadB.
* trans-2-Methyl-5-isopropylhexa-2,5-dienoyl-CoA => 3-Hydroxy-2,6-dimethyl-5-methylene-heptanoyl-CoA. trans-2-Methyl-5-isopropylhexa-2,5-dienoyl-CoA + H2O <=> 3-Hydroxy-2,6-dimethyl-5-methylene-heptanoyl-CoA (R06412, EC 4.2.1.17). Catalysed by enoyl-CoA hydratase: paaF; 3-hydroxyacyl-CoA dehydrogenase / enoyl-CoA hydratase / 3-hydroxybutyryl-CoA epimerase: fadJ; 3-hydroxyacyl-CoA dehydrogenase / enoyl-CoA hydratase / 3-hydroxybutyryl-CoA epimerase / enoyl-CoA isomerase: fadB.

Compounds on the reference map, across all species
Acetyl-CoA; 2-Methylpropanoyl-CoA; (+)-Camphor; (-)-Camphor; 3-(4-Methylpent-3-en-1-yl)pent-2-enedioyl-CoA; Geranial; Geraniol; Geranoyl-CoA; alpha-Pinene-oxide; 5-Oxo-1,2-campholide; (+)-Bornane-2,5-dione; 3-Methylcrotonyl-CoA; (+)-exo-5-Hydroxycamphor; (Z)-2-Methyl-5-isopropylhexa-2,5-dienal; 3-Hydroxy-3-(4-methylpent-3-en-1-yl)glutaryl-CoA; [(1R)-2,2,3-Trimethyl-5-oxocyclopent-3-enyl]acetyl-CoA; cis-Citral; (R)-(+)-Citronellal; beta-Citronellol; Nerol; alpha-Pinene; Pinocarvone; (S)-(-)-Citronellal; (-)-Citronellol; Myrtenol; Myrtenal; Myrtenic acid; Pinocarveol; trans-2-Methyl-5-isopropylhexa-2,5-dienal; trans-2-Methyl-5-isopropylhexa-2,5-dienoic acid; cis-2-Methyl-5-isopropylhexa-2,5-dienoic acid; trans-2-Methyl-5-isopropylhexa-2,5-dienoyl-CoA; cis-2-Methyl-5-isopropylhexa-2,5-dienoyl-CoA; 3-Hydroxy-2,6-dimethyl-5-methylene-heptanoyl-CoA; 2,6-Dimethyl-5-methylene-3-oxo-heptanoyl-CoA; 3-Isopropylbut-3-enoyl-CoA; 3-Isopropyl-3-butenoic acid; Geranic acid; Citronellate; Citronellyl-CoA; trans-Geranyl-CoA; 7-Methyl-3-oxo-6-octenoyl-CoA; (2E)-5-Methylhexa-2,4-dienoyl-CoA; 3-Hydroxy-5-methylhex-4-enoyl-CoA; 5-Methylhex-4-enoyl-CoA; 5-Methyl-3-oxo-4-hexenoyl-CoA; [(1R)-2,2,3-Trimethyl-5-oxocyclopent-3-enyl]acetate; Bornane-2,6-dione; [(2R)-3,3,4-Trimethyl-6-oxo-3,6-dihydro-1H-pyran-2-yl]acetyl-CoA; (+)-6-exo-Hydroxycamphor; (+)-6-endo-Hydroxycamphor; [(1S)-4-Hydroxy-2,2,3-trimethylcyclopent-3-enyl]acetate; (-)-Bornane-2,5-dione; (-)-5-Oxo-1,2-campholide; (-)-3-exo-Hydroxycamphor

Related pathways
* Valine, leucine and isoleucine degradation
